Cell division > meiotic recombination > meiotic crossover > FIGL1-FLIP meiotic crossover regulator complex > component FLIP
Spirodela polyrhiza, MapMan bin assignment (MapMan store resource 545)

Identifier: 13.3.5.5.2
Parent bin: Cell division > meiotic recombination > meiotic crossover > FIGL1-FLIP meiotic crossover regulator complex

Genes assigned to this bin (1):
- spipo16g0044300
